Organism: Raineyella fluvialis. Proteins placed by automatic annotation (unreviewed entries).

Sub-pathway: L-threonine from L-aspartate
Step 1 of 5: aspartate kinase (EC 2.7.2.4). Genes: Rai3103_03315 (A0A5Q2F875)
  L-aspartate + ATP = 4-phospho-L-aspartate + ADP [RHEA:23776]
Step 2 of 5: aspartate-semialdehyde dehydrogenase (EC 1.2.1.11). Genes: asd (Rai3103_09970, A0A5Q2FJ03)
  L-aspartate 4-semialdehyde + phosphate + NADP(+) = 4-phospho-L-aspartate + NADPH + H(+) [RHEA:24284]
Step 4 of 5: homoserine kinase (EC 2.7.1.39). Genes: thrB (Rai3103_13185, A0A5Q2FIG0)
  L-homoserine + ATP = O-phospho-L-homoserine + ADP + H(+) [RHEA:13985]

Pathway: L-threonine biosynthesis (amino-acid biosynthesis) in Raineyella fluvialis.
